Novobiocin biosynthesis - Phyllobacterium zundukense
KEGG pathway pht00401
Organism: Phyllobacterium zundukense (Prokaryotes > Bacteria > Alphaproteobacteria > Phyllobacterium)
Genes are placed on KEGG's reference pathway by orthology. The organism may not use every step.
Class: Metabolism > Biosynthesis of other secondary metabolites

[Reactions]
* L-Tyrosine <=> 3-(4-Hydroxyphenyl)pyruvate. L-Tyrosine + 2-Oxoglutarate <=> 3-(4-Hydroxyphenyl)pyruvate + L-Glutamate (R00734, EC 2.6.1.1, 2.6.1.9). Catalysed by aspartate aminotransferase: BLM14_04240, BLM14_22935, BLM14_26355; histidinol-phosphate aminotransferase: BLM14_02150, BLM14_12205, BLM14_28715.
* Prephenate => 3-(4-Hydroxyphenyl)pyruvate. Prephenate + NAD+ <=> 3-(4-Hydroxyphenyl)pyruvate + CO2 + NADH + H+ (R01728, EC 1.3.1.12). Catalysed by cyclohexadieny/prephenate dehydrogenase: BLM14_02155.
